Ubiquinone and other terpenoid-quinone biosynthesis in Pseudogracilibacillus sp.
Subsystem of Pseudogracilibacillus_sp__MAG_01__testmultiplegenomes_RAST_fbamodel_SEED_model (TheMEMOLab/SalmonMicrobialGenomeAtlas_SMGA), a genome-scale metabolic model of Pseudogracilibacillus sp.. It holds 14 reactions and 10 genes.
The model file names no subsystems; reactions are grouped by the subsystem or pathway that their identifiers have in BiGG, VMH, KEGG or MetaCyc, so a group may be only a fragment of its pathway.

reaction | equation | compartment | EC | gene rule | PMID
rxn03397_c0 | S-Adenosyl-L-methionine + 2-Octaprenyl-6-methoxy-1,4-benzoquinone => S-Adenosyl-homocysteine + H+ + 2-Octaprenyl-3-methyl-6-methoxy-1,4-benzoquinone | cytosol_0 | 2.1.1.201 | Pseudogracilibacillus_sp._MAG_01__testmultiplegenomes.RAST.CDS.397 | -
2 Octaprenyl 3 methyl 6 methoxy 1 4 benzoquinone NADPH2 oxygen oxidoreductase | O2 + 2-Octaprenyl-3-methyl-6-methoxy-1,4-benzoquinone + H+ + NADPH => H2O + NADP + 2-Octaprenyl-3-methyl-5-hydroxy-6-methoxy-1,4-benzoquinone | cytosol_0 | 1.14.13.- | unknown gene | -
3-demethylubiquinone-9 3-o-methyltransferase | 2-Octaprenyl-3-methyl-5-hydroxy-6-methoxy-1,4-benzoquinone + S-Adenosyl-L-methionine => S-Adenosyl-homocysteine + H+ + Ubiquinone-8 | cytosol_0 | 2.1.1.64 | unknown gene | -
L-Tyrosine:2-oxoglutarate aminotransferase | 2-Oxoglutarate + L-Tyrosine <=> L-Glutamate + p-hydroxyphenylpyruvate | cytosol_0 | 2.6.1.1, 2.6.1.5, 2.6.1.57 | Pseudogracilibacillus_sp._MAG_01__testmultiplegenomes.RAST.CDS.1331 or Pseudogracilibacillus_sp._MAG_01__testmultiplegenomes.RAST.CDS.1618 | -
Chorismate hydroxymutase | Chorismate <=> Isochorismate | cytosol_0 | 5.4.4.2, 5.4.99.6 | Pseudogracilibacillus_sp._MAG_01__testmultiplegenomes.RAST.CDS.905 | -
2 succinyl 5 enolpyruvyl 6 hydroxy 3 cyclohexene 1 carboxylate synthase | 2-Oxoglutarate + H+ + Isochorismate => CO2 + 2-Succinyl-5-enolpyruvyl-6-hydroxy-3-cyclohexene-1-carboxylate | cytosol_0 | 2.2.1.9 | Pseudogracilibacillus_sp._MAG_01__testmultiplegenomes.RAST.CDS.906 | -
2-succinyl-6-hydroxy-2,4-cyclohexadiene-1-carboxylate synthase | 2-Succinyl-5-enolpyruvyl-6-hydroxy-3-cyclohexene-1-carboxylate => Pyruvate + SHCHC | cytosol_0 | 4.2.99.20 | Pseudogracilibacillus_sp._MAG_01__testmultiplegenomes.RAST.CDS.907 | -
1R 6R 6 hydroxy 2 succinylcyclohexa 2 4 diene 1 carboxylate hydrolyase 2 succinylbenzoate forming | SHCHC => H2O + Succinylbenzoate | cytosol_0 | 4.2.1.113 | unknown gene | -
O-Succinylbenzoate:CoA ligase (AMP-forming) | ATP + CoA + Succinylbenzoate => PPi + AMP + H+ + Succinylbenzoyl-CoA | cytosol_0 | 6.2.1.26 | Pseudogracilibacillus_sp._MAG_01__testmultiplegenomes.RAST.CDS.764 | -
4 2 carboxyphenyl 4 oxobutanoyl CoA dehydratase cyclizing | H+ + Succinylbenzoyl-CoA => H2O + 1,4-Dihydroxy-2-naphthoyl-CoA | cytosol_0 | 4.1.3.36 | Pseudogracilibacillus_sp._MAG_01__testmultiplegenomes.RAST.CDS.908 | -
all trans octaprenyl diphosphate 4 hydroxybenzoate 3 octaprenyltransferase | 4-Hydroxybenzoate + Farnesylfarnesylgeraniol => PPi + 3-Octaprenyl-4-hydroxybenzoate + H+ | cytosol_0 | 2.5.1.-, 2.5.1.39 | unknown gene | -
3 octaprenyl 4 hydroxybenzoate carboxy lyase | 3-Octaprenyl-4-hydroxybenzoate + H+ => CO2 + 2-Octaprenylphenol | cytosol_0 | 4.1.1.- | unknown gene | -
rxn03394 | NADPH + O2 + H+ + 2-Octaprenylphenol => H2O + NADP + 2-Octaprenyl-6-hydroxyphenol | cytosol_0 | 1.14.13.- | Pseudogracilibacillus_sp._MAG_01__testmultiplegenomes.RAST.CDS.737 or Pseudogracilibacillus_sp._MAG_01__testmultiplegenomes.RAST.CDS.30 | -
S adenosyl L methionine 3 all trans octaprenylbenzene 1 2 diol 2 O methyltransferase | 2-Octaprenyl-6-hydroxyphenol + S-Adenosyl-L-methionine => 2-Octaprenyl-6-methoxyphenol + S-Adenosyl-homocysteine + H+ | cytosol_0 | 2.1.1.222 | unknown gene | -

Genes: Pseudogracilibacillus_sp._MAG_01__testmultiplegenomes.RAST.CDS.397, Pseudogracilibacillus_sp._MAG_01__testmultiplegenomes.RAST.CDS.907, Pseudogracilibacillus_sp._MAG_01__testmultiplegenomes.RAST.CDS.1331, Pseudogracilibacillus_sp._MAG_01__testmultiplegenomes.RAST.CDS.1618, Pseudogracilibacillus_sp._MAG_01__testmultiplegenomes.RAST.CDS.906, Pseudogracilibacillus_sp._MAG_01__testmultiplegenomes.RAST.CDS.908, Pseudogracilibacillus_sp._MAG_01__testmultiplegenomes.RAST.CDS.737, Pseudogracilibacillus_sp._MAG_01__testmultiplegenomes.RAST.CDS.30, Pseudogracilibacillus_sp._MAG_01__testmultiplegenomes.RAST.CDS.764, Pseudogracilibacillus_sp._MAG_01__testmultiplegenomes.RAST.CDS.905